5-phospho-alpha-D-ribose 1-diphosphate biosynthesis in Saccharomyces pastorianus

Class: Metabolic intermediate biosynthesis. Proteins placed by automatic annotation (unreviewed entries).

Sub-pathway: 5-phospho-alpha-D-ribose 1-diphosphate from D-ribose 5-phosphate (route I)
Step 1 of 1: ribose-phosphate diphosphokinase (EC 2.7.6.1). Genes: PRS4_1 (GRS66_000135, A0A6C1DMU6), PRS2_1 (GRS66_001438, A0A6C1DSM6), PRS3_1 (GRS66_002135, A0A6C1DTB1), PRS1_1 (GRS66_002992, A0A6C1DVK3), PRS5_1 (GRS66_004708, A0A6C1DZ01), PRS4_2 (GRS66_005725, A0A6C1E1Z3), PRS2_2 (GRS66_007154, A0A6C1E6M0), PRS3_2 (GRS66_007945, A0A6C1E923), PRS1_2 (GRS66_008904, A0A6C1ECE5), PRS5_2 (GRS66_010624, A0A6C1EGL0)
  D-ribose 5-phosphate + ATP = 5-phospho-alpha-D-ribose 1-diphosphate + AMP + H(+) [RHEA:15609]
